Threonine biosynthesis in Corynebacterium diphtheriae NCTC11397

Genome GCF_001457455.1 (Actinomycetota); 2 of 3 orthologous groups present.

- ThrB, Homoserine kinase (COG0083; EC 2.7.1.39): AT687_RS04615 (WP_014318939.1, 308 aa)
- ThrC, Threonine synthase (COG0498; EC 4.2.3.1): AT687_RS08070 (WP_014319203.1, 482 aa)
Not found in this genome: SrkA (COG2334)
